phytyl diphosphate biosynthesis

Organism: Musa acuminata
Source: BananaCyc enzyme list, placed on PMN pathways by enzyme name (computationally predicted pathway/genome database)

Reactions in order:
1. geranylgeranyl diphosphate + NADPH + H+ => dihydrogeranylgeranyl diphosphate + NADP+ (EC 1.3.1; RXN-7658)
   enzyme: geranylgeranyl diphosphate reductase, encoded by MA06_G33840, MA08_G24890
2. dihydrogeranylgeranyl diphosphate + NADPH + H+ => tetrahydrogeranylgeranyl diphosphate + NADP+ (EC 1.3.1; RXN-7659)
   enzyme: dihydrogeranylgeranyl diphosphate reductase, encoded by MA06_G33840, MA08_G24890
3. tetrahydrogeranylgeranyl diphosphate + NADPH + H+ => phytyl diphosphate + NADP+ (EC 1.3.1; RXN-7660)
   enzyme: tetrahydrogeranylgeranyl diphosphate reductase, encoded by MA06_G33840, MA08_G24890

Genes (2): MA06_G33840, MA08_G24890

Identifier: PWY-5063
Synonyms: phytyl pyrophosphate biosynthesis; phytyl-PP biosynthesis
Pathway class: Phytyl Diphosphate Biosynthesis
Part of: superpathway of phylloquinol biosynthesis
Linked pathways: phytyl diphosphate -> chlorophyll a biosynthesis I -> vitamin E biosynthesis (tocopherols) -> phylloquinol biosynthesis
Evidence in the reference record: author statement, computational
References: PMID 15568974

Summary (from the reference record of this pathway):
General information: The phytyl chain is an essential component in the structure of the diverse group of prenyllipids such as chlorophylls, tocopherols and phylloquinone [PMID 9492312]. The phytyl chain allows for the insertion of those compounds into the hydrophobic core of membranes such as the plastid membrane of chloroplasts and etioplasts. Two date, in the case of the formation of chlorophylls, two pathways of prenylation have been considered: a) the first concerns the prenylation of chlorophyllide a with geranylgeranyl diphosphate (GGPP) to form geranylgeranyl-chlorophyllide a, this latter being then converted through several successive steps of reduction to form chlorophyll a (see chlorophyll a biosynthesis II), and b) the second first converts geranylgeranyl diphosphate to phytyl diphosphate (phyPP, this pathway), this latter compound being prenylated to chlorophyllide a to form chlorophyll a. The former route was detected in plant etioplasts [PMID 7408876], whilst the second was reported in chloroplasts (where tocopherol [PMID 7447462] and phylloquinone [PMID 7274213] also appear to be using route of prenylation using preformed phyPP). Enzyme information: In Arabidopsis thaliana a multifunctional enzyme was shown to be able to catalyze the multiple reduction steps in both routes: GGPP to phyPP as well as GG-chlorophyllide a to chlorophyll a [PMID 9492312].
